# Protein homeostasis > autophagy > phagophore expansion > ATG8-phosphatidylethanolamine conjugation system

Organism: Oropetium thomaeum
Source: MapMan bin assignment (PLAZA 5.0)

Protein homeostasis > autophagy > phagophore expansion > ATG8-phosphatidylethanolamine conjugation system > ubiquitin-fold protein (ATG8) (3):
Ot_Chr6_g01739, Ot_Chr9_g14048, Ot_Chr7_gn38131

Protein homeostasis > autophagy > phagophore expansion > ATG8-phosphatidylethanolamine conjugation system > ATG8-maturation peptidase (ATG4) (1):
Ot_Un91_g02117

Protein homeostasis > autophagy > phagophore expansion > ATG8-phosphatidylethanolamine conjugation system > ATG8-conjugation E2 protein (ATG3) (1):
Ot_Chr1_g20021

Identifier: 19.3.3.4
Parent bin: Protein homeostasis > autophagy > phagophore expansion
Child terms with annotated genes: Protein homeostasis > autophagy > phagophore expansion > ATG8-phosphatidylethanolamine conjugation system > ubiquitin-fold protein (ATG8) (3); Protein homeostasis > autophagy > phagophore expansion > ATG8-phosphatidylethanolamine conjugation system > ATG8-maturation peptidase (ATG4) (1); Protein homeostasis > autophagy > phagophore expansion > ATG8-phosphatidylethanolamine conjugation system > ATG8-conjugation E2 protein (ATG3) (1)
